A KEGG organism pathway
Organism: Salinispora tropica (Prokaryotes > Bacteria > Actinomycetota > Salinispora)
Derived from the reference map by orthology, which does not show that the pathway is active here.

## Reactions
- 3-Oxo-OPC8-CoA => OPC6-CoA. OPC6-CoA + Acetyl-CoA <=> CoA + 3-Oxo-OPC8-CoA (R07891, EC 2.3.1.16). Catalysed by acetyl-CoA acyltransferase: Strop_1527, Strop_2608, Strop_2613, Strop_4479.
- 3-Oxo-OPC6-CoA => OPC4-CoA. OPC4-CoA + Acetyl-CoA <=> CoA + 3-Oxo-OPC6-CoA (R07895, EC 2.3.1.16). Catalysed by acetyl-CoA acyltransferase: Strop_1527, Strop_2608, Strop_2613, Strop_4479.
- 3-Oxo-OPC4-CoA => (+)-7-Isojasmonic acid CoA. (+)-7-Isojasmonic acid CoA + Acetyl-CoA <=> CoA + 3-Oxo-OPC4-CoA (R07899, EC 2.3.1.16). Catalysed by acetyl-CoA acyltransferase: Strop_1527, Strop_2608, Strop_2613, Strop_4479.

## Compounds on the reference map, across all species
Phosphatidylcholine; (9S,13S,15Z)-12-Oxophyto-10,15-dienoate; (9Z,15Z)-(13S)-12,13-Epoxyoctadeca-9,11,15-trienoic acid; (9S,13S,15Z)-12-Oxo-10,11-dihydrophyto-15-enoate; 13(S)-HPOT; (9Z,12Z,15Z)-Octadecatrienoic acid; (-)-Jasmonic acid; Methyl jasmonate; Stearidonic acid; Traumatic acid; Traumatin; 3-Hexenal; 12-Oxo-9(Z)-dodecenoic acid; 13(S)-HOT; (+)-7-Isojasmonic acid; (+)-7-Isomethyljasmonate; Etherolenic acid; Colnelenic acid; 9(S)-HPOT; 9-Oxononanoic acid; 3,6-Nonadienal; 9,10-EOT; 10-OPDA; 9(S)-HOT; OPC8-CoA; trans-2-Enoyl-OPC8-CoA; 3-Oxo-OPC8-CoA; OPC6-CoA; trans-2-Enoyl-OPC6-CoA; 3-Oxo-OPC6-CoA; OPC4-CoA; trans-2-Enoyl-OPC4-CoA; 3-Oxo-OPC4-CoA; (+)-7-Isojasmonic acid CoA; 2(R)-HPOT; 2(R)-HOT; Heptadecatrienal; Norlinolenic acid; Volicitin; 17-Hydroxylinolenic acid

The pathway described above: alpha-Linolenic acid metabolism - Salinispora tropica
KEGG pathway stp00592
Class: Metabolism > Lipid metabolism
